NAD(+) biosynthesis in Trichoplax adhaerens

Class: Cofactor biosynthesis. Proteins placed by automatic annotation (unreviewed entries).

Sub-pathway: nicotinamide D-ribonucleotide from 5-phospho-alpha-D-ribose 1-diphosphate and nicotinamide
Step 1 of 1: nicotinamide phosphoribosyltransferase (EC 2.4.2.12). Genes: TRIADDRAFT_20412 (B3RP13), TRIADDRAFT_62980 (B3SFJ1)
  beta-nicotinamide D-ribonucleotide + diphosphate = 5-phospho-alpha-D-ribose 1-diphosphate + nicotinamide + H(+) [RHEA:16149]

Sub-pathway: nicotinate D-ribonucleotide from nicotinate
Step 1 of 1: nicotinate phosphoribosyltransferase (EC 6.3.4.21). Genes: TRIADDRAFT_51006 (B3SAA1)
  5-phospho-alpha-D-ribose 1-diphosphate + nicotinate + ATP + H2O = nicotinate beta-D-ribonucleotide + ADP + phosphate + diphosphate [RHEA:36163]

Sub-pathway: quinolinate from L-kynurenine
Step 2 of 3: kynureninase (EC 3.7.1.3). Genes: KYNU (TRIADDRAFT_28018, B3S0Z2)
  L-kynurenine + H2O = anthranilate + L-alanine + H(+) [RHEA:16813]
  3-hydroxy-L-kynurenine + H2O = 3-hydroxyanthranilate + L-alanine + H(+) [RHEA:25143]
Step 3 of 3: 3-hydroxyanthranilate 3,4-dioxygenase (EC 1.13.11.6). Genes: TRIADDRAFT_24699 (B3RUS6)
  3-hydroxyanthranilate + O2 = (2Z,4Z)-2-amino-3-carboxymuconate 6-semialdehyde [RHEA:17953]

Sub-pathway: nicotinate D-ribonucleotide from quinolinate
Step 1 of 1: nicotinate-nucleotide diphosphorylase (carboxylating) (EC 2.4.2.19). Genes: TRIADDRAFT_50087 (B3RT84)
  nicotinate beta-D-ribonucleotide + CO2 + diphosphate = quinolinate + 5-phospho-alpha-D-ribose 1-diphosphate + 2 H(+) [RHEA:12733]

Sub-pathway: deamido-NAD(+) from nicotinate D-ribonucleotide
Step 1 of 1: nicotinate-nucleotide adenylyltransferase (EC 2.7.7.18); nicotinamide-nucleotide adenylyltransferase (EC 2.7.7.1). Genes: TRIADDRAFT_28369 (B3S368)
  nicotinate beta-D-ribonucleotide + ATP + H(+) = deamido-NAD(+) + diphosphate [RHEA:22860]
  beta-nicotinamide D-ribonucleotide + ATP + H(+) = diphosphate + NAD(+) [RHEA:21360]

Sub-pathway: NAD(+) from deamido-NAD(+) (L-Gln route)
Step 1 of 1: NAD(+) synthase (glutamine-hydrolyzing) (EC 6.3.5.1). Genes: TRIADDRAFT_54321 (B3RRQ0)
  deamido-NAD(+) + L-glutamine + ATP + H2O = L-glutamate + AMP + diphosphate + NAD(+) + H(+) [RHEA:24384]
